Inositol phosphate metabolism - Methanomicrobium antiquum
KEGG pathway manq00562
Organism: Methanomicrobium antiquum (Prokaryotes > Archaea > Methanobacteriota > Methanomicrobium)
Genes are placed on KEGG's reference pathway by orthology. The organism may not use every step.
Class: Metabolism > Carbohydrate metabolism

Reactions
* 1D-myo-Inositol 3-phosphate => myo-Inositol. 1D-myo-Inositol 3-phosphate + H2O <=> myo-Inositol + Orthophosphate (R01187, EC 3.1.3.25). Catalysed by myo-inositol-1(or 4)-monophosphatase: L1994_06325.
* Inositol 1-phosphate => myo-Inositol. Inositol 1-phosphate + H2O <=> myo-Inositol + Orthophosphate (R01185, EC 3.1.3.25). Catalysed by myo-inositol-1(or 4)-monophosphatase: L1994_06325.
* Glycerone phosphate => D-Glyceraldehyde 3-phosphate. D-Glyceraldehyde 3-phosphate <=> Glycerone phosphate (R01015, EC 5.3.1.1). Catalysed by triosephosphate isomerase (TIM): tpiA (L1994_07235).
* myo-Inositol 4-phosphate => myo-Inositol. myo-Inositol 4-phosphate + H2O <=> myo-Inositol + Orthophosphate (R01186, EC 3.1.3.25). Catalysed by myo-inositol-1(or 4)-monophosphatase: L1994_06325.
